Nitrogen metabolism in Brevundimonas aveniformis DSM 17977
Subsystem of EMBL GEMs Brevundimonas aveniformis DSM 17977, a genome-scale metabolic model of Brevundimonas aveniformis DSM 17977. It holds 3 reactions and 3 genes.
The model file names no subsystems; reactions are grouped by the subsystem or pathway that their identifiers have in BiGG, VMH, KEGG or MetaCyc, so a group may be only a fragment of its pathway.

1. Carbamate kinase, EC 2.7.2.2
   ATP + CO2 + Ammonium <=> ADP + Carbamoyl phosphate + 2 H+  (cytosol)

2. GLYCL 2, EC 2.1.2.10
   CO2 + 5,10-Methylenetetrahydrofolate + NADH + Ammonium => Glycine + NAD+ + 5,6,7,8-Tetrahydrofolate  (cytosol)
   Genes: WP_029087016.1

3. Carboxylic acid dissociation
   CO2 + H2O <=> Carbonic acid  (cytosol)
   Genes: WP_029087746.1 or WP_051257352.1

Genes: WP_029087016.1, WP_029087746.1, WP_051257352.1